Organism: Physcomitrium patens
Source: MapMan bin assignment (PLAZA 5.0)

Genes assigned to this bin (1):
- LOC112277190 (uncharacterized LOC112277190)

MapMan bin: Protein biosynthesis > organelle machinery > mitochondrial ribosome > large ribosomal subunit proteome > component mtRPL15
Identifier: 17.7.1.1.14
Parent bin: Protein biosynthesis > organelle machinery > mitochondrial ribosome > large ribosomal subunit proteome
